Organism: Hemisphaericaspora subhashii. Proteins placed by automatic annotation (unreviewed entries).

Sub-pathway: CDP-diacylglycerol from sn-glycerol 3-phosphate
Step 3 of 3: phosphatidate cytidylyltransferase (EC 2.7.7.41). Genes: J8A68_003923 (A0A8J5Q7I3)
  a 1,2-diacyl-sn-glycero-3-phosphate + CTP + H(+) = a CDP-1,2-diacyl-sn-glycerol + diphosphate [RHEA:16229]

Not placed at a step:
Other members. Genes: J8A68_005614 (A0A8J5QF51)

Pathway: CDP-diacylglycerol biosynthesis (phospholipid metabolism) in Hemisphaericaspora subhashii.
